Isoleucine, leucine, valine biosynthesis in Salinibacterium UTAS2018

Genome GCF_004118935.1 (Actinomycetota); 10 of 11 orthologous groups present.

- IlvA, Threonine deaminase (COG1171; EC 4.3.1.19): ESZ53_RS13270 (WP_246837324.1, 412 aa)
- IlvB, Acetolactate synthase large subunit (COG0028; EC 2.2.1.6): ESZ53_RS05455 (WP_129071896.1, 594 aa)
- IlvH, Acetolactate synthase small subunit (COG0440; EC 2.2.1.6): ESZ53_RS05450 (WP_129071895.1, 168 aa)
- IlvC, Ketol-acid reductoisomerase (COG0059; EC 1.1.1.86): ESZ53_RS05445 (WP_129071894.1, 341 aa)
- IlvD, Dihydroxyacid dehydratase (COG0129; EC 4.2.1.9): ESZ53_RS05460 (WP_129071897.1, 567 aa)
- LeuA, Isopropylmalate synthase (COG0119; EC 2.3.3.13): ESZ53_RS03695 (WP_129071596.1, 592 aa)
- LeuC, 3-isopropylmalate dehydratase large subunit (COG0065; EC 4.2.1.33): ESZ53_RS05140 (WP_129071841.1, 486 aa)
- LeuD, 3-isopropylmalate dehydratase small subunit (COG0066; EC 4.2.1.33): ESZ53_RS05135 (WP_129071840.1, 198 aa)
- IlvE, Branched-chain amino acid aminotransferase (COG0115; EC 2.6.1.42): ESZ53_RS03805 (WP_129071617.1, 254 aa), ESZ53_RS05390 (WP_129071885.1, 368 aa)
- AspB, Alanine aminotransferase (COG0436; EC 2.6.1.2): ESZ53_RS06295 (WP_129072045.1, 366 aa), ESZ53_RS08355 (WP_129072406.1, 400 aa), ESZ53_RS11080 (WP_129072886.1, 531 aa), ESZ53_RS12035 (WP_129073047.1, 398 aa), ESZ53_RS13590 (WP_129073316.1, 368 aa), ESZ53_RS13920 (WP_129073376.1, 400 aa)
Not found in this genome: TyrB (COG1448)
